Protein lipoylation via exogenous pathway in Stratiformator vulcanicus

Class: Protein modification. Proteins placed by automatic annotation (unreviewed entries).

Other members. Genes: lplA (Pan189_42820, A0A517R7K5)
